Pathway: Oxidative phosphorylation - Arcanobacterium phocisimile
KEGG pathway apho00190
Organism: Arcanobacterium phocisimile (Prokaryotes > Bacteria > Actinomycetota > Arcanobacterium)
Derived from the reference map by orthology, which does not show that the pathway is active here.
Class: Metabolism > Energy metabolism

Genes
* JTE88_01450: NADH-quinone oxidoreductase subunit
* JTE88_01455: NADH-quinone oxidoreductase subunit
* JTE88_01460: NADH-quinone oxidoreductase subunit

Modules complete in this genome
* NADH:quinone oxidoreductase, prokaryotes (M00144)
* F-type ATPase, prokaryotes and chloroplasts (M00157)
